Glutathione biosynthesis in Acidithiobacillus ferridurans

Class: Sulfur metabolism. Proteins placed by automatic annotation (unreviewed entries).

Sub-pathway: glutathione from L-cysteine and L-glutamate
Step 2 of 2: glutathione synthase (EC 6.3.2.3). Genes: gshB (AFERRID_10110, A0A2Z6IM05)
  gamma-L-glutamyl-L-cysteine + glycine + ATP = glutathione + ADP + phosphate + H(+) [RHEA:13557]
